L-serine biosynthesis in Paenibacillus beijingensis

Class: Amino-acid biosynthesis. Proteins placed by automatic annotation (unreviewed entries).

Sub-pathway: L-serine from 3-phospho-D-glycerate
Step 1 of 3: phosphoglycerate dehydrogenase (EC 1.1.1.95); 2-oxoglutarate reductase (EC 1.1.1.399). Genes: VN24_24925 (A0A0D5NQM0)
  (2R)-3-phosphoglycerate + NAD(+) = 3-phosphooxypyruvate + NADH + H(+) [RHEA:12641]
  (R)-2-hydroxyglutarate + NAD(+) = 2-oxoglutarate + NADH + H(+) [RHEA:49612]
Step 2 of 3: phosphoserine transaminase (EC 2.6.1.52). Genes: serC (VN24_16355, A0A0D5NKG4)
  O-phospho-L-serine + 2-oxoglutarate = 3-phosphooxypyruvate + L-glutamate [RHEA:14329]
  4-(phosphooxy)-L-threonine + 2-oxoglutarate = (R)-3-hydroxy-2-oxo-4-phosphooxybutanoate + L-glutamate [RHEA:16573]
